RNA processing > organelle machinery > pre-mRNA splicing > plastidial RNA splicing > group-II intron splicing > CRS2-CAF splicing factor complexes
Brassica oleracea, MapMan bin assignment (PLAZA 5.0)

Identifier: 16.11.4.1.1.9
Parent bin: RNA processing > organelle machinery > pre-mRNA splicing > plastidial RNA splicing > group-II intron splicing
Child terms with annotated genes: RNA processing > organelle machinery > pre-mRNA splicing > plastidial RNA splicing > group-II intron splicing > CRS2-CAF splicing factor complexes > component CRS2 (2); RNA processing > organelle machinery > pre-mRNA splicing > plastidial RNA splicing > group-II intron splicing > CRS2-CAF splicing factor complexes > component CAF (2)

RNA processing > organelle machinery > pre-mRNA splicing > plastidial RNA splicing > group-II intron splicing > CRS2-CAF splicing factor complexes > component CRS2 (2):
BolC6t37016H BolC9t58928H

RNA processing > organelle machinery > pre-mRNA splicing > plastidial RNA splicing > group-II intron splicing > CRS2-CAF splicing factor complexes > component CAF (2):
BolC5t30968H, BolC7t40559H
